A KEGG organism pathway
Organism: Rhodococcus sacchari (Prokaryotes > Bacteria > Actinomycetota > Rhodococcus)
Projected from a reference pathway through KEGG orthologs, so not all of it need apply to this organism.
Only part of this genome's gene assignments is listed here.

Reactions
- Daidzin => Daidzein. Daidzin + H2O <=> Daidzein + beta-D-Glucose (R13051, EC 3.2.1.21). Catalysed by beta-glucosidase: OED52_06425.
- Genistin => Genistein. Genistin + H2O <=> Genistein + beta-D-Glucose (R13052, EC 3.2.1.21). Catalysed by beta-glucosidase: OED52_06425.
- Isoquercitrin => Quercetin. Isoquercitrin + H2O <=> Quercetin + beta-D-Glucose (R13065, EC 3.2.1.21). Catalysed by beta-glucosidase: OED52_06425.
- Naringenin 7-O-beta-D-glucoside => Naringenin. Naringenin 7-O-beta-D-glucoside + H2O <=> Naringenin + beta-D-Glucose (R13081, EC 3.2.1.21). Catalysed by beta-glucosidase: OED52_06425.

Name of this pathway: Degradation of flavonoids - Rhodococcus sacchari
KEGG pathway rsf00946
Class: Metabolism > Biosynthesis of other secondary metabolites
